Phosphatidylinositol phosphate biosynthesis in Flexivirga caeni

Class: Phospholipid metabolism. Proteins placed by automatic annotation (unreviewed entries).

Member. Genes: EFY87_08730 (A0A3M9MBC9)
  1,2-di-(9Z-octadecenoyl)-sn-glycero-3-cytidine-5'-diphosphate + 1D-myo-inositol 3-phosphate = 1,2-di-(9Z-octadecenoyl)-sn-glycero-3-phospho-(1D-myo-inositol-3-phosphate) + CMP + H(+) [RHEA:61216]
  a CDP-1,2-diacyl-sn-glycerol + 1D-myo-inositol 3-phosphate = a 1,2-diacyl-sn-glycero-3-phospho-(1D-myo-inositol-3-phosphate) + CMP + H(+) [RHEA:60504]
